Valine, leucine and isoleucine degradation - Halotalea alkalilenta
KEGG pathway haa00280
Organism: Halotalea alkalilenta (Prokaryotes > Bacteria > other Gammaproteobacteria > Halotalea)
Projected from a reference pathway through KEGG orthologs, so not all of it need apply to this organism.
Only part of this genome's gene assignments is listed here.
Class: Metabolism > Amino acid metabolism

Reactions:
L-Leucine <=> 4-Methyl-2-oxopentanoate. L-Leucine + 2-Oxoglutarate <=> 4-Methyl-2-oxopentanoate + L-Glutamate (R01090, EC 2.6.1.42). Catalysed by branched-chain amino acid aminotransferase: A5892_05630.
Enzyme N6-(dihydrolipoyl)lysine => Enzyme N6-(lipoyl)lysine. Enzyme N6-(dihydrolipoyl)lysine + NAD+ <=> Enzyme N6-(lipoyl)lysine + NADH + H+ (R07618, EC 1.8.1.4). Catalysed by dihydrolipoyl dehydrogenase: A5892_14285.
2-Methylbut-2-enoyl-CoA => (2S,3S)-3-Hydroxy-2-methylbutanoyl-CoA. (2S,3S)-3-Hydroxy-2-methylbutanoyl-CoA <=> 2-Methylbut-2-enoyl-CoA + H2O (R04204, EC 4.2.1.17). Catalysed by enoyl-CoA hydratase: A5892_10425; 3-hydroxyacyl-CoA dehydrogenase / enoyl-CoA hydratase / 3-hydroxybutyryl-CoA epimerase: A5892_05420.
(2S,3S)-3-Hydroxy-2-methylbutanoyl-CoA <=> 2-Methylacetoacetyl-CoA. (2S,3S)-3-Hydroxy-2-methylbutanoyl-CoA + NAD+ <=> 2-Methylacetoacetyl-CoA + NADH + H+ (R04203, EC 1.1.1.35). Catalysed by 3-hydroxyacyl-CoA dehydrogenase / enoyl-CoA hydratase / 3-hydroxybutyryl-CoA epimerase: A5892_05420.
2-Methylacetoacetyl-CoA => Propanoyl-CoA + Acetyl-CoA. Propanoyl-CoA + Acetyl-CoA <=> CoA + 2-Methylacetoacetyl-CoA (R00927, EC 2.3.1.16). Catalysed by acetyl-CoA acyltransferase: A5892_18035.
Acetyl-CoA <=> Acetoacetyl-CoA. 2 Acetyl-CoA <=> CoA + Acetoacetyl-CoA (R00238, EC 2.3.1.16, 2.3.1.9). Catalysed by acetyl-CoA C-acetyltransferase: A5892_02215, A5892_05425; acetyl-CoA acyltransferase: A5892_18035.
Acetyl-CoA + Acetoacetyl-CoA => (S)-3-Hydroxy-3-methylglutaryl-CoA. (S)-3-Hydroxy-3-methylglutaryl-CoA + CoA <=> Acetyl-CoA + H2O + Acetoacetyl-CoA (R01978, EC 2.3.3.10). Catalysed by hydroxymethylglutaryl-CoA synthase: A5892_17855.
2-Methylprop-2-enoyl-CoA => (S)-3-Hydroxyisobutyryl-CoA. 2-Methylprop-2-enoyl-CoA + H2O <=> (S)-3-Hydroxyisobutyryl-CoA (R04224, EC 4.2.1.17). Catalysed by enoyl-CoA hydratase: A5892_10425; 3-hydroxyacyl-CoA dehydrogenase / enoyl-CoA hydratase / 3-hydroxybutyryl-CoA epimerase: A5892_05420.
(S)-3-Hydroxyisobutyrate <=> (S)-Methylmalonate semialdehyde. (S)-3-Hydroxyisobutyrate + NAD+ <=> (S)-Methylmalonate semialdehyde + NADH + H+ (R05066, EC 1.1.1.31). Catalysed by 3-hydroxyisobutyrate dehydrogenase: A5892_01995, A5892_03555.
(S)-Methylmalonate semialdehyde => Methylmalonate. (S)-Methylmalonate semialdehyde + NAD+ + H2O <=> Methylmalonate + NADH + H+ (R03869, EC 1.2.1.3). Catalysed by aldehyde dehydrogenase (NAD+): A5892_01990, A5892_04860, A5892_18290.
3-Methylcrotonyl-CoA <=> 3-Hydroxyisovaleryl-CoA. 3-Hydroxyisovaleryl-CoA <=> 3-Methylcrotonyl-CoA + H2O (R04137, EC 4.2.1.17). Catalysed by enoyl-CoA hydratase: A5892_10425; 3-hydroxyacyl-CoA dehydrogenase / enoyl-CoA hydratase / 3-hydroxybutyryl-CoA epimerase: A5892_05420.
L-Valine <=> 3-Methyl-2-oxobutanoic acid. L-Valine + 2-Oxoglutarate <=> 3-Methyl-2-oxobutanoic acid + L-Glutamate (R01214, EC 2.6.1.42). Catalysed by branched-chain amino acid aminotransferase: A5892_05630.
2-Methyl-3-oxopropanoate => Propanoyl-CoA. 2-Methyl-3-oxopropanoate + CoA + NAD+ <=> Propanoyl-CoA + CO2 + NADH + H+ (R00922, EC 1.2.1.27). Catalysed by malonate-semialdehyde dehydrogenase (acetylating) / methylmalonate-semialdehyde dehydrogenase: A5892_11530.
L-Isoleucine <=> (S)-3-Methyl-2-oxopentanoic acid. L-Isoleucine + 2-Oxoglutarate <=> (S)-3-Methyl-2-oxopentanoic acid + L-Glutamate (R02199, EC 2.6.1.42). Catalysed by branched-chain amino acid aminotransferase: A5892_05630.
L-3-Aminoisobutanoate <=> (S)-Methylmalonate semialdehyde. L-Alanine + (S)-Methylmalonate semialdehyde <=> Pyruvate + L-3-Aminoisobutanoate (R04187, EC 2.6.1.18). Catalysed by beta-alanine--pyruvate transaminase: A5892_08375.
L-3-Aminoisobutanoate <=> (S)-Methylmalonate semialdehyde. L-3-Aminoisobutanoate + 2-Oxoglutarate <=> (S)-Methylmalonate semialdehyde + L-Glutamate (R04188, EC 2.6.1.22). Catalysed by 4-aminobutyrate aminotransferase / (S)-3-amino-2-methylpropionate transaminase / 5-aminovalerate transaminase: A5892_04800.
